4 hydroxyphenylacetate catabolism in Moraxella porci DSM 25326 CCUG 54912
Subsystem of EMBL GEMs Moraxella porci DSM 25326 CCUG 54912, a genome-scale metabolic model of Moraxella porci DSM 25326 CCUG 54912. It holds 4 reactions and 2 genes.
The model file names no subsystems; reactions are grouped by the subsystem or pathway that their identifiers have in BiGG, VMH, KEGG or MetaCyc, so a group may be only a fragment of its pathway.

- O2 + 3-4-Dihydroxyphenylacetate → H+ + 2-Hydroxy-5-carboxymethylmuconate-Semialdehyde in the cytosol. 3 4 dihydroxyphenylacetate 2 3 dioxygenase (EC 1.13.11.15), no gene assigned.
- H2O + NAD+ + 2-Hydroxy-5-carboxymethylmuconate-Semialdehyde → 2 H+ + NADH + 5-Carboxymethyl-2-hydroxymuconate in the cytosol. 4 carboxy 2 hydroxymuconate 6 semialdehyde dehydrogenase (EC 1.2.1.60), no gene assigned.
- 5-Carboxymethyl-2-hydroxymuconate → 5-Carboxy-2-oxohept-3-enedioate in the cytosol. 5 carboxymethyl 2 hydroxymuconate delta isomerase (EC 5.3.3.10), encoded by WP_078317676.1.
- H+ + 5-Carboxy-2-oxohept-3-enedioate → CO2 + 2-Hydroxyhepta-2-4-dienedioate in the cytosol. 5 carboxy 2 oxohept 3 enedioate decarboxylation, encoded by WP_078316937.1.